Purine nucleoside salvage in Pantoea coffeiphila

Class: Purine metabolism. Proteins placed by automatic annotation (unreviewed entries).

Other members. Genes: CQW29_05010 (A0A2S9IGU7)
